Organism: Eilatimonas milleporae. Proteins placed by automatic annotation (unreviewed entries).

Sub-pathway: phosphatidylethanolamine from CDP-diacylglycerol
Step 2 of 2: phosphatidylserine decarboxylase (EC 4.1.1.65). Genes: psd (BXY39_1150, A0A3M0CI68)
  a 1,2-diacyl-sn-glycero-3-phospho-L-serine + H(+) = a 1,2-diacyl-sn-glycero-3-phosphoethanolamine + CO2 [RHEA:20828]

Pathway: phosphatidylethanolamine biosynthesis (phospholipid metabolism) in Eilatimonas milleporae.
